Glutamate metabolism in Bacillus ndiopicus
Subsystem of EMBL GEMs Bacillus ndiopicus, a genome-scale metabolic model of Bacillus ndiopicus. It holds 4 reactions and 4 genes.
The model file names no subsystems; reactions are grouped by the subsystem or pathway that their identifiers have in BiGG, VMH, KEGG or MetaCyc, so a group may be only a fragment of its pathway.

- ATP + L-Glutamate + Ammonium → ADP + L-Glutamine + H+ + Phosphate in the cytosol. Glutamine synthetase (EC 6.3.1.2), encoded by WP_042472126.1.
- L-Glutamine + H2O → L-Glutamate + Ammonium in the cytosol. Glutaminase (EC 6.3.5.5), encoded by WP_042473987.1.
- L-Glutamate + H2O + NAD+ → 2-Oxoglutarate + H+ + NADH + Ammonium in the cytosol. Glutamate dehydrogenase  NAD (EC 1.4.1.4), encoded by WP_042475970.1.
- L-Glutamate + H2O + NADP+ ⇌ 2-Oxoglutarate + H+ + NADPH + Ammonium in the cytosol. Glutamate dehydrogenase (NADP) (EC 1.4.1.4), encoded by WP_042474250.1.